Organism: Trifolium pratense
Source: MapMan bin assignment (PLAZA 5.0)

Catalytic component SEC11 (2):
TPR.G37295 TPR.G21255

Component SPCs1 (3):
TPR.G10940, TPR.G28271, TPR.G17104

Component SPCs2 (1):
TPR.G8041

Component SPCs3 (3):
TPR.G26282, TPR.G33237, TPR.G12227

MapMan bin: Protein modification > targeting peptide maturation > endomembrane system > SPC endoplasmic signal peptidase complex
Identifier: 18.11.1.1
Parent bin: Protein modification > targeting peptide maturation > endomembrane system
Child terms with annotated genes: Protein modification > targeting peptide maturation > endomembrane system > SPC endoplasmic signal peptidase complex > catalytic component SEC11 (2); Protein modification > targeting peptide maturation > endomembrane system > SPC endoplasmic signal peptidase complex > component SPCs1 (3); Protein modification > targeting peptide maturation > endomembrane system > SPC endoplasmic signal peptidase complex > component SPCs2 (1); Protein modification > targeting peptide maturation > endomembrane system > SPC endoplasmic signal peptidase complex > component SPCs3 (3)
